L-tryptophan biosynthesis in Lachancea fermentati

Class: Amino-acid biosynthesis. Proteins placed by automatic annotation (unreviewed entries).

Sub-pathway: L-tryptophan from chorismate
Step 3 of 5: phosphoribosylanthranilate isomerase (EC 5.3.1.24). Genes: LAFE_0C09164G (A0A1G4M9W9)
  N-(5-phospho-beta-D-ribosyl)anthranilate = 1-(2-carboxyphenylamino)-1-deoxy-D-ribulose 5-phosphate [RHEA:21540]
Step 4 of 5: indole-3-glycerol-phosphate synthase (EC 4.1.1.48); anthranilate synthase (EC 4.1.3.27). Genes: LAFE_0A08064G (A0A1G4M741)
  1-(2-carboxyphenylamino)-1-deoxy-D-ribulose 5-phosphate + H(+) = (1S,2R)-1-C-(indol-3-yl)glycerol 3-phosphate + CO2 + H2O [RHEA:23476]
  chorismate + L-glutamine = anthranilate + pyruvate + L-glutamate + H(+) [RHEA:21732]
Step 5 of 5: tryptophan synthase (EC 4.2.1.20). Genes: LAFE_0D03576G (A0A1G4MB32)
  (1S,2R)-1-C-(indol-3-yl)glycerol 3-phosphate + L-serine = D-glyceraldehyde 3-phosphate + L-tryptophan + H2O [RHEA:10532]

Not placed at a step:
Other members. Genes: LAFE_0B01860G (A0A1G4M7K5)
